Organism: Phenylobacterium zucineum HLK1. Proteins placed by automatic annotation (unreviewed entries).

Other members. Genes: metK (PHZ_c3448, B4RC64)

Pathway: S-adenosyl-L-methionine biosynthesis (amino-acid biosynthesis) in Phenylobacterium zucineum HLK1.
